Organism: Sphingobacterium paucimobilis HER1398. Proteins placed by automatic annotation (unreviewed entries).

Sub-pathway: protoheme from protoporphyrin-IX
Step 1 of 1: protoporphyrin ferrochelatase (EC 4.98.1.1); coproporphyrin ferrochelatase (EC 4.99.1.9). Genes: hemH (M472_03250, U2HR61)
  heme b + 2 H(+) = protoporphyrin IX + Fe(2+) [RHEA:22584]
  Fe-coproporphyrin III + 2 H(+) = coproporphyrin III + Fe(2+) [RHEA:49572]

Pathway: protoheme biosynthesis (porphyrin-containing compound metabolism) in Sphingobacterium paucimobilis HER1398.
